Lipoprotein biosynthesis (diacylglyceryl transfer) in Dyella telluris

Class: Protein modification. Proteins placed by automatic annotation (unreviewed entries).

Member: phosphatidylglycerol--prolipoprotein diacylglyceryl transferase (EC 2.5.1.145). Genes: lgt (H8F01_14745, A0A7G8Q0Q4)
  L-cysteinyl-[prolipoprotein] + a 1,2-diacyl-sn-glycero-3-phospho-(1'-sn-glycerol) = an S-1,2-diacyl-sn-glyceryl-L-cysteinyl-[prolipoprotein] + sn-glycerol 1-phosphate + H(+) [RHEA:56712]
